Polypeptide chain elongation in Alitibacter langaaensis DSM 22999

Class: Protein biosynthesis. Proteins placed by automatic annotation (unreviewed entries).

Other members. Genes: efp (C8D76_101180, A0A2U0TGW3)
